One subsystem of EMBL GEMs Deinococcus soli Cha et al 2016 N5, a genome-scale metabolic model of Deinococcus soli Cha et al 2016 N5: 9 reactions and 1 gene.
The model file names no subsystems; reactions are grouped by the subsystem or pathway that their identifiers have in BiGG, VMH, KEGG or MetaCyc, so a group may be only a fragment of its pathway.

reaction | equation | compartment | EC | gene rule | PMID
Adenosine transport via diffusion (extracellular to periplasm) | Adenosine [extracellular space] ⇌ Adenosine [periplasm] | several | - | - | -
Arsenate transporter (extracellular to periplasm) | Arsenate [extracellular space] ⇌ Arsenate [periplasm] | several | - | - | -
Benzoate transport via diffusion (extracellular to periplasm) | Benzoate [extracellular space] ⇌ Benzoate [periplasm] | several | - | - | -
Deoxycytidine transport via diffusion (extracellular to periplasm) | Deoxycytidine [extracellular space] ⇌ Deoxycytidine [periplasm] | several | - | - | -
Hexadecanoate transport via facilitated irreversible diffusion (extracellular to periplasm) | Hexadecanoate (n-C16:0) [extracellular space] → Hexadecanoate (n-C16:0) [periplasm] | several | - | - | -
4-hydroxyphenylacetate transport via diffusion (extracellular to periplasm) | 4-Hydroxyphenylacetate [extracellular space] ⇌ 4-Hydroxyphenylacetate [periplasm] | several | - | WP_046842429.1 | -
Inosine transport via diffusion (extracellular to periplasm) | Inosine [extracellular space] ⇌ Inosine [periplasm] | several | - | - | -
Salmochelin S4 Fe III transport via ton system extracellular | H+ [periplasm] + Salmochelin-S4-Fe-III [extracellular space] → H+ [cytosol] + Salmochelin-S4-Fe-III [periplasm] | several | - | - | -
Uridine transport via diffusion (extracellular to periplasm) | Uridine [extracellular space] ⇌ Uridine [periplasm] | several | - | - | -

Subsystem: Transport, Outer Membrane